Cell cycle organisation > organelle division > mitochondrion and peroxisome division
Medicago truncatula, MapMan bin assignment (PLAZA 5.0)

Identifier: 13.6.2
Parent bin: Cell cycle organisation > organelle division
Child terms with annotated genes: Cell cycle organisation > organelle division > mitochondrion and peroxisome division > dynamin-like protein (DRP3) (2); Cell cycle organisation > organelle division > mitochondrion and peroxisome division > DRP3-recruiting factor (FIS1) (2); Cell cycle organisation > organelle division > mitochondrion and peroxisome division > division factor (PMD) (2); Cell cycle organisation > organelle division > mitochondrion and peroxisome division > mitochondrial fission factor (NETWORK/ELM1) (2); Cell cycle organisation > organelle division > mitochondrion and peroxisome division > peroxisomal fission factor (PEX11) (3); Cell cycle organisation > organelle division > mitochondrion and peroxisome division > PEX11-repression factor (FHA3) (4)

Cell cycle organisation > organelle division > mitochondrion and peroxisome division > dynamin-like protein (DRP3) (2):
Medtr2g009690, Medtr4g093750

Cell cycle organisation > organelle division > mitochondrion and peroxisome division > DRP3-recruiting factor (FIS1) (2):
Medtr7g090210, Medtr5g090010

Cell cycle organisation > organelle division > mitochondrion and peroxisome division > division factor (PMD) (2):
- Medtr5g008430
- Medtr5g091710

Cell cycle organisation > organelle division > mitochondrion and peroxisome division > mitochondrial fission factor (NETWORK/ELM1) (2):
- Medtr7g105230
- Medtr4g052540

Cell cycle organisation > organelle division > mitochondrion and peroxisome division > peroxisomal fission factor (PEX11) (3):
Medtr1g021995, Medtr0004s0440, Medtr7g076200

Cell cycle organisation > organelle division > mitochondrion and peroxisome division > PEX11-repression factor (FHA3) (4):
Medtr4g088235, Medtr8g069140, Medtr4g088240, Medtr3g092440
